Organism: Rattus norvegicus (translated from human by orthology)

Regulation collected from pathway and interaction resources:
1. A6HC66 induces transcription of [this gene product] [SIGNOR; PMID 32938217]
2. Epas1 induces transcription of [this gene product] [SIGNOR; PMID 32938217]
3. Foxp3 regulates transcription of [this gene product] [HTRIdb; PMID 20554955]

Target: Kdm7a
Identifier: A0A0G2K1Z1